Chorismate biosynthesis in Nocardia coubleae

Class: Metabolic intermediate biosynthesis. Proteins placed by automatic annotation (unreviewed entries).

Sub-pathway: chorismate from D-erythrose 4-phosphate and phosphoenolpyruvate
Step 1 of 7: 3-deoxy-7-phosphoheptulonate synthase (EC 2.5.1.54). Genes: HGA10_16545 (A0A846W6I5), HGA10_26575 (A0A846WCJ2)
  D-erythrose 4-phosphate + phosphoenolpyruvate + H2O = 7-phospho-2-dehydro-3-deoxy-D-arabino-heptonate + phosphate [RHEA:14717]
Step 2 of 7: 3-dehydroquinate synthase (EC 4.2.3.4). Genes: aroB (HGA10_20930, A0A846WB17)
  7-phospho-2-dehydro-3-deoxy-D-arabino-heptonate = 3-dehydroquinate + phosphate [RHEA:21968]
Step 3 of 7: 3-dehydroquinate dehydratase (EC 4.2.1.10). Genes: aroQ (HGA10_08945, A0A846W3W1)
  3-dehydroquinate = 3-dehydroshikimate + H2O [RHEA:21096]
Step 5 of 7: shikimate kinase (EC 2.7.1.71). Genes: aroK (HGA10_20935, A0A846WBN7)
  shikimate + ATP = 3-phosphoshikimate + ADP + H(+) [RHEA:13121]
Step 6 of 7: 3-phosphoshikimate 1-carboxyvinyltransferase (EC 2.5.1.19). Genes: aroA (HGA10_13435, A0A846W6F2)
  3-phosphoshikimate + phosphoenolpyruvate = 5-O-(1-carboxyvinyl)-3-phosphoshikimate + phosphate [RHEA:21256]
Step 7 of 7: chorismate synthase (EC 4.2.3.5). Genes: aroC (HGA10_20940, A0A846W8R2)
  5-O-(1-carboxyvinyl)-3-phosphoshikimate = chorismate + phosphate [RHEA:21020]
